MapMan bin: Protein biosynthesis > organelle machinery > plastidial ribosome > large ribosomal subunit proteome > component psRPL32
Species: Brassica rapa
Database: MapMan bin assignment (PLAZA 5.0)
Identifier: 17.7.2.1.27
Parent bin: Protein biosynthesis > organelle machinery > plastidial ribosome > large ribosomal subunit proteome

Genes assigned to this bin (6):
BraSC58t46459Z, BraSC103t45425Z, BraSC25t45906Z, BraSC59t46547Z, BraSC143t45664Z, BraSC138t45538Z
